Purine nucleoside salvage in Roseisalinus antarcticus

Class: Purine metabolism. Proteins placed by automatic annotation (unreviewed entries).

Other members. Genes: punA (ROA7023_00715, A0A1Y5RT88)
